MapMan bin: Photosynthesis > photophosphorylation > chlororespiration > NADH dehydrogenase-like (NDH) complex > subcomplex A > component NdhL
Species: Lotus japonicus
Database: MapMan bin assignment (PLAZA 5.0)
Identifier: 1.1.8.1.2.5
Parent bin: Photosynthesis > photophosphorylation > chlororespiration > NADH dehydrogenase-like (NDH) complex > subcomplex A

Genes assigned to this bin (1):
- Lj4g0016169
